Pathway: Benzoate degradation - Selenomonas sp. oral taxon 920
KEGG pathway selt00362
Organism: Selenomonas sp. oral taxon 920 (Prokaryotes > Bacteria > other Bacillota > Selenomonas)
Projected from a reference pathway through KEGG orthologs, so not all of it need apply to this organism.
Class: Metabolism > Xenobiotics biodegradation and metabolism

Reactions
* 4-Hydroxy-2-oxopentanoate => Acetaldehyde + Pyruvate. Acetaldehyde + Pyruvate <=> 4-Hydroxy-2-oxopentanoate (R00750, EC 4.1.3.39). Catalysed by 4-hydroxy 2-oxovalerate aldolase: BCS37_02355, BCS37_10030.
* Glutaconyl-1-CoA => Crotonoyl-CoA. Glutaconyl-1-CoA <=> Crotonoyl-CoA + CO2 (R03028, EC 1.3.8.6, 7.2.4.5). Catalysed by carboxybiotin decarboxylase: BCS37_10415; glutaconyl-CoA/methylmalonyl-CoA decarboxylase subunit gamma: BCS37_09485; glutaconyl-CoA/methylmalonyl-CoA decarboxylase subunit delta: BCS37_10420.
